L-proline biosynthesis in Salipiger marinus

Class: Amino-acid biosynthesis. Proteins placed by automatic annotation (unreviewed entries).

Sub-pathway: L-glutamate 5-semialdehyde from L-glutamate
Step 1 of 2: glutamate 5-kinase (EC 2.7.2.11). Genes: proB (SAMN04487993_10116, A0A1G8TAE2)
  L-glutamate + ATP = L-glutamyl 5-phosphate + ADP [RHEA:14877]
Step 2 of 2: glutamate-5-semialdehyde dehydrogenase (EC 1.2.1.41). Genes: proA (SAMN04487993_10115, A0A1G8TAJ3)
  L-glutamate 5-semialdehyde + phosphate + NADP(+) = L-glutamyl 5-phosphate + NADPH + H(+) [RHEA:19541]

Sub-pathway: L-proline from L-glutamate 5-semialdehyde
Step 1 of 1: pyrroline-5-carboxylate reductase (EC 1.5.1.2). Genes: proC (SAMN04487993_1001129, A0A1G8HZD0)
  L-proline + NADP(+) = (S)-1-pyrroline-5-carboxylate + NADPH + 2 H(+) [RHEA:14109]
  L-proline + NAD(+) = (S)-1-pyrroline-5-carboxylate + NADH + 2 H(+) [RHEA:14105]
